Organism: Bos taurus

Receptors in cell-cell communication lists:
EGFR: listed by ConnectomeDB2025; inferred from the human pair; PMID 16847455
VSIR: listed by ConnectomeDB2025; inferred from the human pair; PMID 38758807

Ligand: LRIG1